A KEGG organism pathway
Organism: Tauraco erythrolophus (red-crested turaco) (Eukaryotes > Animals > Birds > other Neoaves)
Projected from a reference pathway through KEGG orthologs, so not all of it need apply to this organism.
Only part of this genome's gene assignments is listed here.

[Interactions and regulation (reference wiring, genes placed by orthology)]
RFNG/MFNG activates and inhibits NOTCH1/NOTCH2.
NOTCH1/NOTCH2 activates DTX3L/DTX2.
NOTCH1/NOTCH2 is linked to RBPJL/RBPJ via Notch intracellular domain.
RBPJL/RBPJ induces expression of HES1 group (HES1, HES4, HES5, 104382458 [HES5], 104382459 [HES5]) and HEY1/HEYL.
RBPJL/RBPJ binds SNW1.
DLL1/DLL4 activates NOTCH1/NOTCH2.
JAG1/JAG2 activates and inhibits NOTCH1/NOTCH2.
ADAM17 activates NOTCH1/NOTCH2.
NUMB inhibits NOTCH1/NOTCH2.
ITCH inhibits NOTCH1/NOTCH2 by ubiquitination.
The complex of APH1A + PSEN1/PSEN2 + NCSTN activates NOTCH1/NOTCH2.
The complex of CREBBP/EP300/KAT2B + MAML1 activates RBPJL/RBPJ.
DVL1/DVL3 inhibits NOTCH1/NOTCH2.
SPEN inhibits RBPJL/RBPJ.
The complex of HDAC1/HDAC2 + CTBP2/CTBP1/104384527 [CTBP] inhibits RBPJL/RBPJ.
HES1/HES4 inhibits RBPJL/RBPJ.
The complex of HDAC1/HDAC2 + TLE1/104378058 [GRO] inhibits RBPJL/RBPJ.
The complex of HDAC1/HDAC2 + CIRSR inhibits RBPJL/RBPJ.
ATXN1/ATXN1L inhibits RBPJL/RBPJ.

[Genes]
DVL1 (104371712): segment polarity protein dishevelled [K02353]
DVL3 (104378737): segment polarity protein dishevelled [K02353]
NOTCH1 (104376496): Notch 1 [K02599]
CTBP2 (104374056): C-terminal-binding protein 2 [K04496; EC 1.1.1.428]
CTBP1 (104374876): C-terminal-binding protein 1 isoform X1 [K04496; EC 1.1.1.428]
104384527: C-terminal-binding protein 2-like [K04496; EC 1.1.1.428]
TLE1 (104377115): groucho [K04497]
104378058: groucho [K04497]
CREBBP (104372932): CREB-binding protein [K04498; EC 2.3.1.48]
EP300 (104377528): LOW QUALITY PROTEIN: histone acetyltransferase p300 [K04498; EC 2.3.1.48]
PSEN1 (104377453): presenilin 1 [K04505; EC 3.4.23.-]
PSEN2 (104370517): presenilin 2 [K04522; EC 3.4.23.-]
ITCH (104371696): E3 ubiquitin-protein ligase Itchy homolog isoform X1 [K05632; EC 2.3.2.26]
RFNG (104370477): beta-1,3-N-acetylglucosaminyltransferase radical fringe [K05948; EC 2.4.1.222]
MFNG (104371524): LOW QUALITY PROTEIN: beta-1,3-N-acetylglucosaminyltransferase manic fringe-like [K05948; EC 2.4.1.222]
DLL1 (104377977): delta [K06051]
DLL4 (104380490): delta [K06051]
JAG1 (104378202): jagged-1 [K06052]
RBPJL (104372849): recombining binding protein suppressor of hairless-like protein [K06053]
RBPJ (104384322): recombining binding protein suppressor of hairless [K06053]
HES1 (104372869): LOW QUALITY PROTEIN: transcription factor HES-1-like [K06054]
HES4 (104376769): LOW QUALITY PROTEIN: transcription factor HES-1-like [K06054]
HES5 (104382457): transcription factor HES-5-like [K06055]
104382458: transcription factor HES-5-like [K06055]
104382459: transcription factor HES-5-like [K06055]
NUMB (104372059): protein numb homolog isoform X1 [K06057]
DTX3L (104369788): E3 ubiquitin-protein ligase DTX3L [K06058; EC 2.3.2.27]
DTX2 (104384377): LOW QUALITY PROTEIN: probable E3 ubiquitin-protein ligase DTX2 [K06058; EC 2.3.2.27]
ADAM17 (104371691): disintegrin and metalloproteinase domain-containing protein 17 [K06059; EC 3.4.24.86]
MAML1 (104373963): mastermind [K06061]
KAT2B (104383524): histone acetyltransferase KAT2B [K06062; EC 2.3.1.48]
SNW1 (104379285): SNW domain-containing protein 1 [K06063]
CIRSR (104371274): CBF1 interacting corepressor [K06066]
HDAC1 (104380062): histone deacetylase 1 [K06067; EC 3.5.1.98]
HDAC2 (104384429): histone deacetylase 2 [K06067; EC 3.5.1.98]
NCSTN (104370158): nicastrin [K06171]
APH1A (104370915): gamma-secretase subunit APH-1 [K06172]
HEY1 (104375887): hairy/enhancer-of-split related with YRPW motif protein 1 [K09091]
HEYL (104381893): LOW QUALITY PROTEIN: hairy/enhancer-of-split related with YRPW motif-like protein [K09091]
NOTCH2 (104378217): Notch 2 [K20994]
JAG2 (104374024): jagged-2 [K21635]
ATXN1 (104376725): ataxin-1 [K23616]
ATXN1L (104383446): ataxin-1 [K23616]
SPEN (104377459): LOW QUALITY PROTEIN: msx2-interacting protein-like [K25100]

Name of this pathway: Notch signaling pathway - Tauraco erythrolophus (red-crested turaco)
KEGG pathway teo04330
Class: Environmental Information Processing > Signal transduction
